Pathway: Sulfur metabolism - Aeromonas rivuli
KEGG pathway ariv00920
Organism: Aeromonas rivuli (Prokaryotes > Bacteria > other Gammaproteobacteria > Aeromonas)
The steps and any description are KEGG's general ones. This genome's genes are matched to them by orthology.
Class: Metabolism > Energy metabolism

## Assimilatory sulfate reduction, sulfate => H2S (module M00176, complete in this genome)
1. Sulfate <=> Adenylyl sulfate. ATP + Sulfate <=> Diphosphate + Adenylyl sulfate (R00529, EC 2.7.7.4). Catalysed by sulfate adenylyltransferase subunit 1: cysN (KYK33_03975); sulfate adenylyltransferase subunit 2: cysD (KYK33_03970).
2. Adenylyl sulfate => 3'-Phosphoadenylyl sulfate. ATP + Adenylyl sulfate <=> ADP + 3'-Phosphoadenylyl sulfate (R00509, EC 2.7.1.25). Catalysed by adenylylsulfate kinase: cysC (KYK33_03985).
3. 3'-Phosphoadenylyl sulfate => Sulfite. Thioredoxin + 3'-Phosphoadenylyl sulfate <=> Thioredoxin disulfide + Sulfite + Adenosine 3',5'-bisphosphate (R02021, EC 1.8.4.8). Catalysed by phosphoadenosine phosphosulfate reductase: KYK33_16005.
4. Sulfite <=> Hydrogen sulfide. Hydrogen sulfide + 3 NADP+ + 3 H2O <=> Sulfite + 3 NADPH + 3 H+ (R00858, EC 1.8.1.2). Catalysed by sulfite reductase (NADPH) flavoprotein alpha-component: KYK33_15995; sulfite reductase (NADPH) hemoprotein beta-component: cysI (KYK33_16000).

## Cysteine biosynthesis, serine => cysteine (module M00021, complete in this genome)
1. L-Serine => O-Acetyl-L-serine. L-Serine + Acetyl-CoA <=> O-Acetyl-L-serine + CoA (R00586, EC 2.3.1.30). Catalysed by serine O-acetyltransferase: cysE (KYK33_19260).
2. O-Acetyl-L-serine + Hydrogen sulfide => L-Cysteine. O-Acetyl-L-serine + Hydrogen sulfide <=> L-Cysteine + Acetate (R00897, EC 2.5.1.47). Catalysed by cysteine synthase: cysK (KYK33_06625).

## Further reactions
  Thiosulfate => Tetrathionate. 2 Thiosulfate + 2 Ferricytochrome c <=> Tetrathionate + 2 Ferrocytochrome c (R00029, EC 1.8.2.2). Catalysed by thiosulfate dehydrogenase: KYK33_18765.
  3'-Phosphoadenylyl sulfate => Adenylyl sulfate. 3'-Phosphoadenylyl sulfate + H2O <=> Adenylyl sulfate + Orthophosphate (R00508, EC 3.1.3.7). Catalysed by 3'(2'), 5'-bisphosphate nucleotidase: cysQ (KYK33_04265), cysQ (KYK33_17810).
  O-Succinyl-L-homoserine + Hydrogen sulfide => Succinate + L-Homocysteine. O-Succinyl-L-homoserine + Hydrogen sulfide <=> L-Homocysteine + Succinate (R01288, EC 2.5.1.48). Catalysed by cystathionine gamma-synthase: metB (KYK33_17785).
  Thiosulfate => Sulfite. Thiosulfate + Cyanide ion <=> Sulfite + Thiocyanate (R01931, EC 2.8.1.1). Catalysed by thiosulfate sulfurtransferase: glpE (KYK33_00165); thiosulfate sulfurtransferase: KYK33_12465.
  Tetrathionate => Thiosulfate. Tetrathionate + 2 e- <=> 2 Thiosulfate (R10150). Catalysed by tetrathionate reductase subunit A: ttrA (KYK33_15890); tetrathionate reductase subunit B: KYK33_15900; tetrathionate reductase subunit C: nrfD (KYK33_15895).
  L-Homoserine => O-Succinyl-L-homoserine. Succinyl-CoA + L-Homoserine <=> CoA + O-Succinyl-L-homoserine (R01777, EC 2.3.1.46). Catalysed by homoserine O-succinyltransferase/O-acetyltransferase: metA (KYK33_01545).

## Other genes on the map
  KYK33_17650: sulfate ABC transporter substrate-binding protein [K23163]
  cysT (KYK33_17640): sulfate ABC transporter permease subunit CysT [K02046]
  cysW (KYK33_17635): sulfate ABC transporter permease subunit CysW [K02047]
  KYK33_17630: sulfate ABC transporter ATP-binding protein [K02045; EC 7.3.2.3]

## Modules complete in this genome
  Cysteine biosynthesis, serine => cysteine (M00021)
  Assimilatory sulfate reduction, sulfate => H2S (M00176)
